Organism: Xenopus tropicalis

Ligands in cell-cell communication lists:
tnc: listed by ConnectomeDB2025; inferred from the human pair; PMID 11731446

Receptor: fn1